Type IV secretion system in Lutibacter profundi LP1

Genome GCF_001543325.1 (Bacteroidota); 1 of 18 orthologous groups present.

- TraF, Type IV secretion/DNA transfer system protease TraF (COG4959): Lupro_RS11665 (WP_068210494.1, 376 aa)
Not found in this genome: VirB1 (COG6031), VirB2 (COG3838), VirB3 (COG3702), VirB4 (COG3451), VirB5 (COG6032), VirB6 (COG3704), VirB7 (COG6033), VirB8 (COG3736), VirB9 (COG3504), VirB10 (COG2948), VirB11 (COG0630), VirD2 (COG3843), VirD4 (COG3505), VirJ (COG3946), TrbD (COG5268), TrbF (COG3701), TrbL (COG3846)
